Organism: Hathewaya histolytica NCTC503, genome GCF_901482605.1 (Clostridia); 22 of 26 orthologous groups of one pathway present.

- AlaS, Alanyl-tRNA synthetase (COG0013; EC 6.1.1.7): FGL08_RS07700 (WP_138210234.1, 879 aa)
- AsnS, Aspartyl/asparaginyl-tRNA synthetase (COG0017; EC 6.1.1.22): FGL08_RS12755 (WP_138211137.1, 463 aa)
- ArgS, Arginyl-tRNA synthetase (COG0018; EC 6.1.1.19): FGL08_RS04585 (WP_138209654.1, 563 aa)
- AspS, Aspartyl-tRNA synthetase (COG0173; EC 6.1.1.12): FGL08_RS09365 (WP_138210534.1, 591 aa)
- CysS, Cysteinyl-tRNA synthetase (COG0215; EC 6.1.1.16): FGL08_RS11825 (WP_138210987.1, 466 aa)
- GatA, Asp-tRNAAsn/Glu-tRNAGln amidotransferase A subunit or related amidase (COG0154; EC 6.3.5.7): FGL08_RS03285 (WP_138209444.1, 485 aa)
- GatB, Asp-tRNAAsn/Glu-tRNAGln amidotransferase B subunit (COG0064): FGL08_RS03290 (WP_138209445.1, 473 aa)
- GatC, Asp-tRNAAsn/Glu-tRNAGln amidotransferase C subunit (COG0721): FGL08_RS03280 (WP_138209443.1, 94 aa)
- GRS1, Glycyl-tRNA synthetase (COG0423; EC 6.1.1.14): FGL08_RS11965 (WP_138211001.1, 463 aa)
- HisS, Histidyl-tRNA synthetase (COG0124; EC 6.1.1.21): FGL08_RS09370 (WP_138210535.1, 419 aa)
- IleS, Isoleucyl-tRNA synthetase (COG0060; EC 6.1.1.5): FGL08_RS11140 (WP_138210858.1, 1036 aa)
- LeuS, Leucyl-tRNA synthetase (COG0495; EC 6.1.1.4): FGL08_RS03070 (WP_138209404.1, 812 aa)
- LysU, Lysyl-tRNA synthetase (class II) (COG1190; EC 6.1.1.6): FGL08_RS11970 (WP_138211002.1, 512 aa)
- MetG, Methionyl-tRNA synthetase (COG0143; EC 6.1.1.10): FGL08_RS08705 (WP_138210419.1, 661 aa), FGL08_RS11235 (WP_138210877.1, 653 aa)
- PheS, Phenylalanyl-tRNA synthetase alpha subunit (COG0016; EC 6.1.1.20): FGL08_RS09700 (WP_138210598.1, 339 aa)
- PheT, Phenylalanyl-tRNA synthetase beta subunit (COG0072; EC 6.1.1.20): FGL08_RS09695 (WP_138210597.1, 792 aa)
- ProS, Prolyl-tRNA synthetase (COG0442; EC 6.1.1.15): FGL08_RS02350 (WP_138209283.1, 478 aa)
- SerS, Seryl-tRNA synthetase (COG0172; EC 6.1.1.11): FGL08_RS00090 (WP_138208892.1, 427 aa)
- TrpS, Tryptophanyl-tRNA synthetase (COG0180; EC 6.1.1.2): FGL08_RS03025 (WP_138209395.1, 332 aa)
- TyrS, Tyrosyl-tRNA synthetase (COG0162; EC 6.1.1.1): FGL08_RS02370 (WP_138209287.1, 400 aa), FGL08_RS03045 (WP_138209399.1, 405 aa)
- ThrS, Threonyl-tRNA synthetase (COG0441; EC 6.1.1.3): FGL08_RS03115 (WP_138209413.1, 553 aa), FGL08_RS09735 (WP_138210604.1, 635 aa)
- ValS, Valyl-tRNA synthetase (COG0525; EC 6.1.1.9): FGL08_RS09900 (WP_138210635.1, 882 aa)
Not found in this genome: GlyS (COG0751), GlyQ (COG0752), LysS (COG1384), SepRS (COG2024)

Pathway or system: Aminoacyl-tRNA synthetases.
